AGORA2 Enterococcus gallinarum ERR2221362: Vitamin B12 metabolism
Organism: Enterococcus gallinarum ERR2221362
6 reactions.

1. Cobinamide adenyltransferase (CBIAT), EC 2.5.1.17
   ATP + Cobinamide + H+ ⇌ Adenosyl cobinamide + triphosphate(5-)  (cytosol)
   MetaNetX MNXR81868

2. Adenosyl cobinamide kinase (ADOCBIK), EC 2.7.1.156
   Adenosyl cobinamide + ATP → Adenosyl cobinamide phosphate + ADP + H+  (cytosol)
   MetaNetX MNXR81559

3. Adenosyl cobinamide phosphate guanyltransferase (ACBIPGT), EC 2.7.1.156
   Adenosyl cobinamide phosphate + GTP + H+ → Adenosine-GDP-cobinamide + Diphosphate  (cytosol)
   MetaNetX MNXR356

4. Adenosylcobalamin 5-phosphate synthase (ADOCBLS), EC 3.1.3.73
   Adenosine-GDP-cobinamide + N1-(alpha-D-ribosyl)-5,6-dimethylbenzimidazole → Adenosylcobalamin + GMP + H+  (cytosol)
   MetaNetX MNXR81563

5. Oxygen Independent coproporphyrinogen-III oxidase (CPPPGO2), EC 1.3.99.22
   2 S-Adenosyl-L-methionine + Coproporphyrinogen III → 2 CO2 + 2 5-Deoxyadenosine + 2 L-methionine + Protoporphyrinogen IX  (cytosol)
   MetaNetX MNXR1273

6. alpha-ribazole 5-phosphate phosphatase (RZ5PP), EC 3.1.3.-
   N1-(5-Phospho-alpha-D-ribosyl)-5,6-dimethylbenzimidazole + H2O → phosphate + N1-(alpha-D-ribosyl)-5,6-dimethylbenzimidazole  (cytosol)
   MetaNetX MNXR4671